NAD biosynthesis in Leptospira interrogans serovar Lai 56601

Genome GCF_000092565.1 (Spirochaetota); 6 of 9 orthologous groups present.

- NadB, Aspartate oxidase (COG0029; EC 1.4.3.16): LA_RS06225 (WP_001137375.1, 532 aa)
  L-aspartate + O2 = iminosuccinate + H2O2
- NadA, Quinolinate synthase (COG0379; EC 2.5.1.72): LA_RS02605 (WP_000853488.1, 324 aa)
  iminosuccinate + dihydroxyacetone phosphate = quinolinate + phosphate + 2 H2O + H(+)
- NadC, Nicotinate-nucleotide pyrophosphorylase (COG0157; EC 2.4.2.19): LA_RS12655 (WP_000266735.1, 304 aa)
  nicotinate beta-D-ribonucleotide + CO2 + diphosphate = quinolinate + 5-phospho-alpha-D-ribose 1-diphosphate + 2 H(+)
- NadD, Nicotinate mononucleotide adenylyltransferase (COG1057; EC 2.7.7.18): LA_RS03610 (WP_001088897.1, 199 aa)
  nicotinate beta-D-ribonucleotide + ATP + H(+) = deamido-NAD(+) + diphosphate
- NadE, NAD+ synthase (COG0171; EC 6.3.1.5): LA_RS12330 (WP_001192277.1, 642 aa)
  deamido-NAD(+) + NH4(+) + ATP = AMP + diphosphate + NAD(+) + H(+)
- PncC, Nicotinamide mononucleotide deamidase (COG1546; EC 3.5.1.42): LA_RS06990 (WP_000492627.1, 418 aa)
  beta-nicotinamide D-ribonucleotide + H2O = nicotinate beta-D-ribonucleotide + NH4(+)
Not found in this genome: PncB (COG1488), NadR (COG1056), NadR3 (COG3172)
